Organism: Streptomyces abyssalis. Proteins placed by automatic annotation (unreviewed entries).

Other members. Genes: pafA (AN215_02240, A0A1E7JUP0)

Pathway: protein pupylation (protein modification) in Streptomyces abyssalis.
